Pathway: Limonene and pinene degradation - Nocardioides sp. JS614
KEGG pathway nca00903
Organism: Nocardioides sp. JS614 (Prokaryotes > Bacteria > Actinomycetota > Nocardioides)
Genes are placed on KEGG's reference pathway by orthology. The organism may not use every step.
Class: Metabolism > Metabolism of terpenoids and polyketides

## Reactions
(3S,6R)-6-Isopropenyl-3-methyl-2-oxo-oxepanone => (5R)-6-Hydroxy-5-isopropenyl-2-methylhexanoate. (3S,6R)-6-Isopropenyl-3-methyl-2-oxo-oxepanone + H2O <=> (5R)-6-Hydroxy-5-isopropenyl-2-methylhexanoate (R06391, EC 3.1.1.83). Catalysed by epsilon-lactone hydrolase: Noca_0430, Noca_1878.
(4R,7R)-4-Isopropenyl-7-methyl-2-oxo-oxepanone => (3R)-6-Hydroxy-3-isopropenyl-heptanoate. (4R,7R)-4-Isopropenyl-7-methyl-2-oxo-oxepanone + H2O <=> (3R)-6-Hydroxy-3-isopropenyl-heptanoate (R06390, EC 3.1.1.83). Catalysed by epsilon-lactone hydrolase: Noca_0430, Noca_1878.
Perillyl aldehyde => Perillic acid. Perillyl aldehyde + H2O + NAD+ <=> Perillic acid + NADH + H+ (R06366, EC 1.2.1.3). Catalysed by aldehyde dehydrogenase (NAD+): Noca_3634, Noca_3529.
(3S,6S)-6-Isopropenyl-3-methyl-2-oxo-oxepanone => (5S)-6-Hydroxy-5-isopropenyl-2-methylhexanoate. (3S,6S)-6-Isopropenyl-3-methyl-2-oxo-oxepanone + H2O <=> (5S)-6-Hydroxy-5-isopropenyl-2-methylhexanoate (R06393, EC 3.1.1.83). Catalysed by epsilon-lactone hydrolase: Noca_0430, Noca_1878.
(4S,7R)-4-Isopropenyl-7-methyl-2-oxo-oxepanone => (3S)-6-Hydroxy-3-isopropenyl-heptanoate. (4S,7R)-4-Isopropenyl-7-methyl-2-oxo-oxepanone + H2O <=> (3S)-6-Hydroxy-3-isopropenyl-heptanoate (R06392, EC 3.1.1.83). Catalysed by epsilon-lactone hydrolase: Noca_0430, Noca_1878.
Limonene-1,2-epoxide => Limonene-1,2-diol. Limonene-1,2-epoxide + H2O <=> Limonene-1,2-diol (R05784, EC 3.3.2.8). Catalysed by limonene-1,2-epoxide hydrolase: Noca_0391.
(4S)-Limonene-1,2-epoxide => (1R,2R,4S)-Limonene-1,2-diol. (4S)-Limonene-1,2-epoxide + H2O <=> (1R,2R,4S)-Limonene-1,2-diol (R09387, EC 3.3.2.8). Catalysed by limonene-1,2-epoxide hydrolase: Noca_0391.

## Compounds on the reference map, across all species
(S)-Limonene; (-)-trans-Carveol; (-)-Carvone; (-)-Perillyl alcohol; Perillyl aldehyde; (R)-Limonene; Limonene-1,2-epoxide; Limonene-1,2-diol; (+)-(S)-Carvone; (4R,6R)-cis-Carveol; (1R,2R,4R)-Dihydrocarveol; (1R,2S,4R)-Neo-dihydrocarveol; (1R,4R)-Dihydrocarvone; (1S,2S,4R)-Iso-dihydrocarveol; (1S,2R,4R)-Neoiso-dihydrocarveol; (1S,4R)-Iso-dihydrocarvone; (4R,7R)-4-Isopropenyl-7-methyl-2-oxo-oxepanone; (3S,6R)-6-Isopropenyl-3-methyl-2-oxo-oxepanone; (3R)-6-Hydroxy-3-isopropenyl-heptanoate; (3R)-3-Isopropenyl-6-oxoheptanoate; (5R)-6-Hydroxy-5-isopropenyl-2-methylhexanoate; (3R)-3-Isopropenyl-6-oxoheptanoyl-CoA; (4S,6S)-cis-Carveol; (+)-trans-Carveol; (1R,2S,4S)-Neoiso-dihydrocarveol; (1R,2R,4S)-Iso-dihydrocarveol; (1R,4S)-Iso-dihydrocarvone; (1S,2S,4S)-Dihydrocarveol; (4S,7R)-4-Isopropenyl-7-methyl-2-oxo-oxepanone; (1S,4S)-Dihydrocarvone; (1S,2R,4S)-Neo-dihydrocarveol; (3S)-6-Hydroxy-3-isopropenyl-heptanoate; (3S,6S)-6-Isopropenyl-3-methyl-2-oxo-oxepanone; (3S)-3-Isopropenyl-6-oxoheptanoate; (5S)-6-Hydroxy-5-isopropenyl-2-methylhexanoate; (3S)-3-Isopropenyl-6-oxoheptanoyl-CoA; Perillic acid; Perillyl-CoA; 2-Hydroxy-4-isopropenylcyclohexane-1-carboxyl-CoA; 4-Isopropenyl-2-oxy-cyclohexanecarboxyl-CoA; 3-Isopropenylpimelyl-CoA; (1S,4R)-1-Hydroxy-2-oxolimonene; (4R)-7-Hydroxy-4-isopropenyl-7-methyl-2-oxo-oxepanone; (4S)-Limonene-1,2-epoxide; (1R,2R,4S)-Limonene-1,2-diol; (1R,4S)-1-Hydroxy-2-oxolimonene; (4S)-7-Hydroxy-4-isopropenyl-7-methyl-2-oxo-oxepanone
